FMN biosynthesis in Phocoenobacter uteri

Class: Cofactor biosynthesis. Proteins placed by automatic annotation (unreviewed entries).

Sub-pathway: FMN from riboflavin (ATP route)
Step 1 of 1: riboflavin kinase (EC 2.7.1.26); FAD synthase (EC 2.7.7.2). Genes: ribF (NCTC12872_01091, A0A379CBN8)
  riboflavin + ATP = FMN + ADP + H(+) [RHEA:14357]
  FMN + ATP + H(+) = FAD + diphosphate [RHEA:17237]
